# Aminoacyl-tRNA biosynthesis - Janibacter cremeus
KEGG pathway jcr00970
Organism: Janibacter cremeus (Prokaryotes > Bacteria > Actinomycetota > Janibacter)
The steps and any description are KEGG's general ones. This genome's genes are matched to them by orthology.
Only part of this genome's gene assignments is listed here.
Class: Genetic Information Processing > Translation

Reactions
- L-Tyrosine => L-Tyrosyl-tRNA(Tyr). ATP + L-Tyrosine + tRNA(Tyr) <=> AMP + Diphosphate + L-Tyrosyl-tRNA(Tyr) (R02918, EC 6.1.1.1). Catalysed by tyrosyl-tRNA synthetase: tyrS (O9K63_05720).
- L-Alanine => L-Alanyl-tRNA. ATP + L-Alanine + tRNA(Ala) <=> AMP + Diphosphate + L-Alanyl-tRNA (R03038, EC 6.1.1.7). Catalysed by alanyl-tRNA synthetase: alaS (O9K63_05615).
- L-Arginine => L-Arginyl-tRNA(Arg). ATP + L-Arginine + tRNA(Arg) <=> AMP + Diphosphate + L-Arginyl-tRNA(Arg) (R03646, EC 6.1.1.19). Catalysed by arginyl-tRNA synthetase: argS (O9K63_00605).
- L-Asparaginyl-tRNA(Asn) => L-Aspartyl-tRNA(Asn). L-Asparaginyl-tRNA(Asn) + L-Glutamate + Orthophosphate + ADP <=> L-Aspartyl-tRNA(Asn) + L-Glutamine + ATP + H2O (R04212, EC 6.3.5.6). Catalysed by aspartyl-tRNA(Asn)/glutamyl-tRNA(Gln) amidotransferase subunit A: gatA (O9K63_01055), O9K63_11310; aspartyl-tRNA(Asn)/glutamyl-tRNA(Gln) amidotransferase subunit B: gatB (O9K63_01060); aspartyl-tRNA(Asn)/glutamyl-tRNA(Gln) amidotransferase subunit C: gatC (O9K63_01050).
- L-Cysteine => L-Cysteinyl-tRNA(Cys). ATP + L-Cysteine + tRNA(Cys) <=> AMP + Diphosphate + L-Cysteinyl-tRNA(Cys) (R03650, EC 6.1.1.16). Catalysed by cysteinyl-tRNA synthetase: cysS (O9K63_14145).
- Glutaminyl-tRNA => L-Glutamyl-tRNA(Gln). Glutaminyl-tRNA + L-Glutamate + Orthophosphate + ADP <=> L-Glutamyl-tRNA(Gln) + L-Glutamine + ATP + H2O (R03905, EC 6.3.5.7). Catalysed by aspartyl-tRNA(Asn)/glutamyl-tRNA(Gln) amidotransferase subunit A: gatA, O9K63_11310; aspartyl-tRNA(Asn)/glutamyl-tRNA(Gln) amidotransferase subunit B: gatB; aspartyl-tRNA(Asn)/glutamyl-tRNA(Gln) amidotransferase subunit C: gatC.
- Glycine => Glycyl-tRNA(Gly). ATP + Glycine + tRNA(Gly) <=> AMP + Diphosphate + Glycyl-tRNA(Gly) (R03654, EC 6.1.1.14). Catalysed by glycyl-tRNA synthetase: O9K63_06135.
- L-Histidine => L-Histidyl-tRNA(His). ATP + L-Histidine + tRNA(His) <=> AMP + Diphosphate + L-Histidyl-tRNA(His) (R03655, EC 6.1.1.21). Catalysed by histidyl-tRNA synthetase: hisS (O9K63_04380).
- L-Isoleucine => L-Isoleucyl-tRNA(Ile). ATP + L-Isoleucine + tRNA(Ile) <=> AMP + Diphosphate + L-Isoleucyl-tRNA(Ile) (R03656, EC 6.1.1.5). Catalysed by isoleucyl-tRNA synthetase: ileS (O9K63_06865).
- L-Leucine => L-Leucyl-tRNA. ATP + L-Leucine + tRNA(Leu) <=> AMP + Diphosphate + L-Leucyl-tRNA (R03657, EC 6.1.1.4). Catalysed by leucyl-tRNA synthetase: leuS (O9K63_02020).
- L-Lysine => L-Lysyl-tRNA. ATP + L-Lysine + tRNA(Lys) <=> AMP + Diphosphate + L-Lysyl-tRNA (R03658, EC 6.1.1.6). Catalysed by lysyl-tRNA synthetase, class II: lysS (O9K63_08915).
- L-Methionine => L-Methionyl-tRNA. ATP + L-Methionine + tRNA(Met) <=> AMP + Diphosphate + L-Methionyl-tRNA (R03659, EC 6.1.1.10). Catalysed by methionyl-tRNA synthetase: metG (O9K63_08660).
- L-Methionyl-tRNA + 10-Formyltetrahydrofolate <=> Tetrahydrofolate + N-Formylmethionyl-tRNA (R03940, EC 2.1.2.9). Catalysed by methionyl-tRNA formyltransferase: fmt (O9K63_05465).
- L-Phenylalanine => L-Phenylalanyl-tRNA(Phe). ATP + L-Phenylalanine + tRNA(Phe) <=> AMP + Diphosphate + L-Phenylalanyl-tRNA(Phe) (R03660, EC 6.1.1.20). Catalysed by phenylalanyl-tRNA synthetase alpha chain: pheS (O9K63_05785); phenylalanyl-tRNA synthetase beta chain: pheT (O9K63_05780).
- L-Proline => L-Prolyl-tRNA(Pro). ATP + L-Proline + tRNA(Pro) <=> AMP + Diphosphate + L-Prolyl-tRNA(Pro) (R03661, EC 6.1.1.15). Catalysed by prolyl-tRNA synthetase: O9K63_01680.
- L-Serine => L-Seryl-tRNA(Ser). ATP + L-Serine + tRNA(Ser) <=> AMP + Diphosphate + L-Seryl-tRNA(Ser) (R03662, EC 6.1.1.11). Catalysed by seryl-tRNA synthetase: serS (O9K63_13475).
- L-Threonine => L-Threonyl-tRNA(Thr). ATP + L-Threonine + tRNA(Thr) <=> AMP + Diphosphate + L-Threonyl-tRNA(Thr) (R03663, EC 6.1.1.3). Catalysed by threonyl-tRNA synthetase: thrS (O9K63_04270).
- L-Tryptophan => L-Tryptophanyl-tRNA(Trp). ATP + L-Tryptophan + tRNA(Trp) <=> AMP + Diphosphate + L-Tryptophanyl-tRNA(Trp) (R03664, EC 6.1.1.2). Catalysed by tryptophanyl-tRNA synthetase: trpS (O9K63_07980).
- L-Valine => L-Valyl-tRNA(Val). ATP + L-Valine + tRNA(Val) <=> AMP + Diphosphate + L-Valyl-tRNA(Val) (R03665, EC 6.1.1.9). Catalysed by valyl-tRNA synthetase: valS (O9K63_06905).
- L-Aspartate => L-Aspartyl-tRNA(Asp). tRNA(Asp) + L-Aspartate + ATP <=> L-Aspartyl-tRNA(Asp) + Diphosphate + AMP (R05577, EC 6.1.1.12). Catalysed by aspartyl-tRNA synthetase: aspS (O9K63_05655).
- L-Glutamate => L-Glutamyl-tRNA(Glu). tRNA(Glu) + L-Glutamate + ATP <=> L-Glutamyl-tRNA(Glu) + Diphosphate + AMP (R05578, EC 6.1.1.17). Catalysed by glutamyl-tRNA synthetase: gltX (O9K63_01180).
- L-Serine => L-Seryl-tRNA(Sec). ATP + L-Serine + tRNA(Sec) <=> AMP + Diphosphate + L-Seryl-tRNA(Sec) (R08218, EC 6.1.1.11). Catalysed by seryl-tRNA synthetase: serS.
- L-Seryl-tRNA(Sec) => L-Selenocysteinyl-tRNA(Sec). L-Seryl-tRNA(Sec) + Selenophosphoric acid <=> L-Selenocysteinyl-tRNA(Sec) + Orthophosphate (R08219, EC 2.9.1.1). Catalysed by L-seryl-tRNA(Ser) seleniumtransferase: selA (O9K63_11230).

Other genes on the map
- O9K63_14590: tRNA-Arg [K14219]
- O9K63_15380: tRNA-Trp [K14235]
